Organism: Niallia taxi. Proteins placed by automatic annotation (unreviewed entries).

Sub-pathway: sirohydrochlorin from precorrin-2
Step 1 of 1: precorrin-2 dehydrogenase (EC 1.3.1.76). Genes: EM808_21555 (A0A3S2X684)
  precorrin-2 + NAD(+) = sirohydrochlorin + NADH + 2 H(+) [RHEA:15613]

Pathway: siroheme biosynthesis (porphyrin-containing compound metabolism) in Niallia taxi.
